A KEGG organism pathway
Organism: Drechmeria coniospora (Eukaryotes > Fungi > Ascomycetes > Sordariomycetes)
Genes are placed on KEGG's reference pathway by orthology. The organism may not use every step.

Reaction sequence 1:
1) Oxaloacetate => Phosphoenolpyruvate. ATP + Oxaloacetate <=> ADP + Phosphoenolpyruvate + CO2 (R00341, EC 4.1.1.49). Catalysed by phosphoenolpyruvate carboxykinase (ATP): DCS_07133 (63719776).
2) Phosphoenolpyruvate <=> 2-Phospho-D-glycerate. 2-Phospho-D-glycerate <=> Phosphoenolpyruvate + H2O (R00658, EC 4.2.1.11). Catalysed by enolase 1/2/3: DCS_06464 (63719107), DCS_08295 (63720938).
3) 2-Phospho-D-glycerate <=> 3-Phospho-D-glycerate (R01518, EC 5.4.2.12). Catalysed by 2,3-bisphosphoglycerate-independent phosphoglycerate mutase: DCS_06816 (63719459).
4) 3-Phospho-D-glycerate <=> 3-Phospho-D-glyceroyl phosphate. ATP + 3-Phospho-D-glycerate <=> ADP + 3-Phospho-D-glyceroyl phosphate (R01512, EC 2.7.2.3). Catalysed by phosphoglycerate kinase: DCS_06386 (63719029).
5) 3-Phospho-D-glyceroyl phosphate <=> D-Glyceraldehyde 3-phosphate. D-Glyceraldehyde 3-phosphate + Orthophosphate + NAD+ <=> 3-Phospho-D-glyceroyl phosphate + NADH + H+ (R01061, EC 1.2.1.12). Catalysed by glyceraldehyde 3-phosphate dehydrogenase (phosphorylating): DCS_07722 (63720365).
6) D-Glyceraldehyde 3-phosphate <=> Glycerone phosphate (R01015, EC 5.3.1.1). Catalysed by triosephosphate isomerase (TIM): DCS_01277 (63713920).
7) Glycerone phosphate + D-Glyceraldehyde 3-phosphate <=> D-Fructose 1,6-bisphosphate. D-Fructose 1,6-bisphosphate <=> Glycerone phosphate + D-Glyceraldehyde 3-phosphate (R01068, EC 4.1.2.13). Catalysed by fructose-bisphosphate aldolase, class II: DCS_06473 (63719116).
8) D-Fructose 1,6-bisphosphate => D-Fructose 6-phosphate. D-Fructose 1,6-bisphosphate + H2O <=> D-Fructose 6-phosphate + Orthophosphate (R00762, EC 3.1.3.11). Catalysed by fructose-1,6-bisphosphatase I: DCS_07085 (63719728).

Reaction sequence 2:
1) Pyruvate + Thiamin diphosphate => 2-(alpha-Hydroxyethyl)thiamine diphosphate. Pyruvate + Thiamin diphosphate <=> 2-(alpha-Hydroxyethyl)thiamine diphosphate + CO2 (R00014, EC 1.2.4.1, 4.1.1.1). Catalysed by pyruvate dehydrogenase E1 component subunit alpha: DCS_07800 (63720443); pyruvate dehydrogenase E1 component subunit beta: DCS_05788 (63718431); pyruvate decarboxylase: DCS_01863 (63714506).
2) 2-(alpha-Hydroxyethyl)thiamine diphosphate + Enzyme N6-(lipoyl)lysine <=> [Dihydrolipoyllysine-residue acetyltransferase] S-acetyldihydrolipoyllysine + Thiamin diphosphate (R03270, EC 1.2.4.1). Catalysed by pyruvate dehydrogenase E1 component subunit alpha: DCS_07800; pyruvate dehydrogenase E1 component subunit beta: DCS_05788.
3) [Dihydrolipoyllysine-residue acetyltransferase] S-acetyldihydrolipoyllysine <=> Acetyl-CoA + Enzyme N6-(dihydrolipoyl)lysine. Acetyl-CoA + Enzyme N6-(dihydrolipoyl)lysine <=> CoA + [Dihydrolipoyllysine-residue acetyltransferase] S-acetyldihydrolipoyllysine (R02569, EC 2.3.1.12). Catalysed by pyruvate dehydrogenase E2 component (dihydrolipoyllysine-residue acetyltransferase): DCS_03116 (63715759).
  Alternative to steps 1-3: Pyruvate => Acetyl-CoA. Pyruvate + CoA + NAD+ <=> Acetyl-CoA + CO2 + NADH + H+ (R00209, EC 1.2.1.104). Catalysed by pyruvate dehydrogenase E1 component subunit alpha: DCS_07800; pyruvate dehydrogenase E1 component subunit beta: DCS_05788; dihydrolipoyl dehydrogenase: DCS_01842 (63714485); pyruvate dehydrogenase E2 component (dihydrolipoyllysine-residue acetyltransferase): DCS_03116.
4) Enzyme N6-(dihydrolipoyl)lysine <=> Enzyme N6-(lipoyl)lysine. Enzyme N6-(dihydrolipoyl)lysine + NAD+ <=> Enzyme N6-(lipoyl)lysine + NADH + H+ (R07618, EC 1.8.1.4). Catalysed by dihydrolipoyl dehydrogenase: DCS_01842.

Reaction sequence 3 (genes listed for only part of it):
1) alpha-D-Glucose => alpha-D-Glucose 6-phosphate. ATP + alpha-D-Glucose <=> ADP + alpha-D-Glucose 6-phosphate (R01786, EC 2.7.1.1). Catalysed by hexokinase: DCS_02155 (63714798), DCS_04718 (63717361), DCS_06908 (63719551).
2) alpha-D-Glucose 6-phosphate <=> D-Fructose 6-phosphate (R13199, EC 5.3.1.9). Catalysed by glucose-6-phosphate isomerase: DCS_04427 (63717070).
3) D-Fructose 6-phosphate => D-Fructose 1,6-bisphosphate. ATP + D-Fructose 6-phosphate <=> ADP + D-Fructose 1,6-bisphosphate (R00756, EC 2.7.1.11). Catalysed by 6-phosphofructokinase 1: DCS_04957 (63717600).
4) D-Fructose 1,6-bisphosphate <=> Glycerone phosphate + D-Glyceraldehyde 3-phosphate. Reaction R01068 (DCS_06473), as in step 7 of reaction sequence 1.
5) Glycerone phosphate <=> D-Glyceraldehyde 3-phosphate. Reaction R01015 (DCS_01277), as in step 6 of reaction sequence 1.
6) D-Glyceraldehyde 3-phosphate <=> 3-Phospho-D-glyceroyl phosphate. Reaction R01061 (DCS_07722), as in step 5 of reaction sequence 1.
7) 3-Phospho-D-glyceroyl phosphate <=> 3-Phospho-D-glycerate. Reaction R01512 (DCS_06386), as in step 4 of reaction sequence 1.
8) 3-Phospho-D-glycerate <=> 2-Phospho-D-glycerate. Reaction R01518 (DCS_06816), as in step 3 of reaction sequence 1.
9) 2-Phospho-D-glycerate <=> Phosphoenolpyruvate. Reaction R00658 (DCS_06464, DCS_08295), as in step 2 of reaction sequence 1.
10) Phosphoenolpyruvate => Pyruvate. Reaction R00200. No gene is listed for this step.

Further reactions:
  alpha-D-Glucose <=> beta-D-Glucose (R01602, EC 5.1.3.3). Catalysed by aldose 1-epimerase: DCS_02345 (63714988), DCS_06811 (63719454).
  beta-D-Glucose => beta-D-Glucose 6-phosphate. ATP + beta-D-Glucose <=> ADP + beta-D-Glucose 6-phosphate (R01600, EC 2.7.1.1). Catalysed by hexokinase: DCS_02155, DCS_04718, DCS_06908.
  alpha-D-Glucose 6-phosphate <=> beta-D-Glucose 6-phosphate (R02739, EC 5.1.3.15, 5.3.1.9). Catalysed by glucose-6-phosphate 1-epimerase: DCS_06518 (63719161); glucose-6-phosphate isomerase: DCS_04427.
  alpha-D-Glucose 6-phosphate <=> beta-D-Fructose 6-phosphate (R02740, EC 5.3.1.9). Catalysed by glucose-6-phosphate isomerase: DCS_04427.
  Acetate => Acetyl-CoA. ATP + Acetate + CoA <=> AMP + Diphosphate + Acetyl-CoA (R00235, EC 6.2.1.1). Catalysed by acetyl-CoA synthetase: DCS_07680 (63720323).
  2-(alpha-Hydroxyethyl)thiamine diphosphate => Acetaldehyde. Acetaldehyde + Thiamin diphosphate <=> 2-(alpha-Hydroxyethyl)thiamine diphosphate (R00755, EC 4.1.1.1). Catalysed by pyruvate decarboxylase: DCS_01863.
  Acetaldehyde <=> Acetate. Acetaldehyde + NAD+ + H2O <=> Acetate + NADH + H+ (R00710, EC 1.2.1.3). Catalysed by aldehyde dehydrogenase (NAD+): DCS_02338 (63714981), DCS_03094 (63715737), DCS_04635 (63717278).
  Ethanol <=> Acetaldehyde. Ethanol + NADP+ <=> Acetaldehyde + NADPH + H+ (R00746, EC 1.1.1.2). Catalysed by alcohol dehydrogenase (NADP+): DCS_08138 (63720781).
  Ethanol <=> Acetaldehyde. Ethanol + NAD+ <=> Acetaldehyde + NADH + H+ (R00754, EC 1.1.1.1). Catalysed by S-(hydroxymethyl)glutathione dehydrogenase / alcohol dehydrogenase: DCS_01463 (63714106); alcohol dehydrogenase, propanol-preferring: DCS_06157 (63718800).
  D-Glucose 1-phosphate <=> alpha-D-Glucose 6-phosphate (R00959, EC 5.4.2.2). Catalysed by phosphoglucomutase: DCS_03889 (63716532).

Name of this pathway: Glycolysis / Gluconeogenesis - Drechmeria coniospora
KEGG pathway dcon00010
Class: Metabolism > Carbohydrate metabolism

Glycolysis is the process of converting glucose into pyruvate and generating small amounts of ATP (energy) and NADH (reducing power). It is a central pathway that produces important precursor metabolites: six-carbon compounds of glucose-6P and fructose-6P and three-carbon compounds of glycerone-P, glyceraldehyde-3P, glycerate-3P, phosphoenolpyruvate, and pyruvate. Acetyl-CoA, another important precursor metabolite, is produced by oxidative decarboxylation of pyruvate. When the enzyme genes of this pathway are examined in completely sequenced genomes, the reaction steps of three-carbon compounds from glycerone-P to pyruvate form a conserved core module, which is found in almost all organisms and which sometimes contains operon structures in bacterial genomes. Gluconeogenesis is a synthesis pathway of glucose from noncarbohydrate precursors. It is essentially a reversal of glycolysis with minor variations of alternative paths.

Modules complete in this genome:
  Gluconeogenesis, oxaloacetate => fructose-6P (M00003)
  Pyruvate oxidation, pyruvate => acetyl-CoA (M00307)
